One subsystem of Lactobacillus amylotrophicus DSM 20534 (Tjmoutinho/Lactobacillus), a genome-scale metabolic model of Amylolactobacillus amylotrophicus DSM 20534: 3 reactions and 1 gene.
The model file names no subsystems; reactions are grouped by the subsystem or pathway that their identifiers have in BiGG, VMH, KEGG or MetaCyc, so a group may be only a fragment of its pathway.

- H2O + NAD + Geranial ⇌ NADH + 2 H+ + Geranic acid in the cytosol. rxn07875 (EC 1.2.1.-, 1.2.1.86), encoded by 1423722_._3_._peg_._1025.
- H2O + NAD + (R)-(+)-Citronellal ⇌ NADH + 2 H+ + Citronellate in the cytosol. rxn07876 (EC 1.2.1.-), encoded by 1423722_._3_._peg_._1025.
- H2O + NAD + (S)-(-)-Citronellal ⇌ NADH + 2 H+ + Citronellate in the cytosol. rxn07885 (EC 1.2.1.-), encoded by 1423722_._3_._peg_._1025.

Subsystem: Geraniol degradation